AMP biosynthesis via de novo pathway in Swingsia samuiensis

Class: Purine metabolism. Proteins placed by automatic annotation (unreviewed entries).

Sub-pathway: AMP from IMP
Step 1 of 2: adenylosuccinate synthase (EC 6.3.4.4). Genes: purA (E3D00_06290, A0A4Y6UI16)
  IMP + L-aspartate + GTP = N(6)-(1,2-dicarboxyethyl)-AMP + GDP + phosphate + 2 H(+) [RHEA:15753]
Step 2 of 2: adenylosuccinate lyase (EC 4.3.2.2). Genes: E3D00_09860 (A0A4Y6UJP2)
  (2S)-2-[5-amino-1-(5-phospho-beta-D-ribosyl)imidazole-4-carboxamido]succinate = 5-amino-1-(5-phospho-beta-D-ribosyl)imidazole-4-carboxamide + fumarate [RHEA:23920]
  N(6)-(1,2-dicarboxyethyl)-AMP = fumarate + AMP [RHEA:16853]
